DTTP biosynthesis in Campylobacter gracilis RM3268

Class: Pyrimidine metabolism. Proteins placed by automatic annotation (unreviewed entries).

Member: thymidylate synthase (FAD) (EC 2.1.1.148). Genes: thyX (CAMGR0001_2060, C8PLQ0)
  dUMP + (6R)-5,10-methylene-5,6,7,8-tetrahydrofolate + NADPH + H(+) = dTMP + (6S)-5,6,7,8-tetrahydrofolate + NADP(+) [RHEA:29043]
